Hypericibacter-adhaerens (paromita98/RECONSTRUCTION-OF-GENOME-SCALE-METABOLIC-MODEL): fluoroacetate and fluorothreonine biosynthesis
Organism: Hypericibacter adhaerens
12 reactions and 13 genes.

1. Adenosine:phosphate alpha-D-ribosyltransferase, EC 2.4.2.1
   Phosphate + Adenosine ⇌ Adenine + Ribose 1-phosphate  (cytosol)

2. Deoxyadenosine:orthophosphate ribosyltransferase, EC 2.4.2.1
   Phosphate + Deoxyadenosine ⇌ Adenine + deoxyribose-1-phosphate  (cytosol)

3. Deoxyguanosine:orthophosphate ribosyltransferase, EC 2.4.2.1
   Phosphate + Deoxyguanosine ⇌ Guanine + deoxyribose-1-phosphate  (cytosol)

4. guanosine:phosphate alpha-D-ribosyltransferase, EC 2.4.2.1
   Phosphate + Guanosine ⇌ Ribose 1-phosphate + Guanine  (cytosol)

5. inosine:phosphate alpha-D-ribosyltransferase, EC 2.4.2.1
   Phosphate + Inosine ⇌ Ribose 1-phosphate + HYXN  (cytosol)

6. Deoxyinosine:orthophosphate ribosyltransferase, EC 2.4.2.1
   Phosphate + Deoxyinosine ⇌ HYXN + deoxyribose-1-phosphate  (cytosol)

7. deoxyuridine:orthophosphate 2-deoxy-D-ribosyltransferase, EC 2.4.2.1
   Phosphate + Deoxyuridine ⇌ Uracil + deoxyribose-1-phosphate  (cytosol)

8. purine-nucleoside:phosphate ribosyltransferase, EC 2.4.2.1
   Phosphate + Nebularine ⇌ Ribose 1-phosphate + Purine  (cytosol)

9. N-Ribosylnicotinamide:orthophosphate ribosyltransferase, EC 2.4.2.1
   Phosphate + N-Ribosylnicotinamide → H+ + Nicotinamide + Ribose 1-phosphate  (cytosol)

10. Nicotinate D-ribonucleoside:orthophosphate ribosyltransferase, EC 2.4.2.1
   Phosphate + Nicotinate D-ribonucleoside → H+ + Ribose 1-phosphate + Niacin  (cytosol)

11. Xanthosine:orthophosphate ribosyltransferase, EC 2.4.2.1
   Phosphate + Xanthosine → Ribose 1-phosphate + XAN  (cytosol)

12. fluoroacetaldehyde:NAD+ oxidoreductase, EC 1.2.1.69
   H2O + NAD + Fluoroacetaldehyde ⇌ 2 H+ + NADH + HFA  (cytosol)
   Genes: NZ_CP042582_1_1991479_1992948 or NZ_CP042582_1_2425901_2427379 or NZ_CP042582_1_2951513_2950020 or NZ_CP042582_1_2965812_2967086 or NZ_CP042582_1_3361461_3360064 or NZ_CP042582_1_4076537_4075089 or NZ_CP042582_1_5062101_5063585 or NZ_CP042582_1_5118402_5119871 or NZ_CP042582_1_5321979_5320555 or NZ_CP042582_1_5355824_5357293 or NZ_CP042582_1_714539_713130 or NZ_CP042582_1_722173_720722 or NZ_CP042582_1_957143_958567